Pathway: Thiamine metabolism - Eggerthella guodeyinii
KEGG pathway egd00730
Organism: Eggerthella guodeyinii (Prokaryotes > Bacteria > Actinomycetota > Eggerthella)
Projected from a reference pathway through KEGG orthologs, so not all of it need apply to this organism.
Class: Metabolism > Metabolism of cofactors and vitamins

Thiamine salvage pathway, HMP/HET => TMP (module M00899, complete in this genome)
Step 1: 5-(2-Hydroxyethyl)-4-methylthiazole => 4-Methyl-5-(2-phosphooxyethyl)thiazole. ATP + 5-(2-Hydroxyethyl)-4-methylthiazole <=> ADP + 4-Methyl-5-(2-phosphooxyethyl)thiazole (R04448, EC 2.7.1.50). Catalysed by hydroxyethylthiazole kinase: thiM (GS424_011750).
Step 2: New starting compound: 4-Amino-5-hydroxymethyl-2-methylpyrimidine => 4-Amino-2-methyl-5-(phosphooxymethyl)pyrimidine. ATP + 4-Amino-5-hydroxymethyl-2-methylpyrimidine <=> ADP + 4-Amino-2-methyl-5-(phosphooxymethyl)pyrimidine (R03471, EC 2.7.1.49). Catalysed by hydroxymethylpyrimidine/phosphomethylpyrimidine kinase: thiD (GS424_011740).
Step 3: 4-Amino-2-methyl-5-(phosphooxymethyl)pyrimidine => 4-Amino-5-hydroxymethyl-2-methylpyrimidine diphosphate. ATP + 4-Amino-2-methyl-5-(phosphooxymethyl)pyrimidine <=> ADP + 4-Amino-5-hydroxymethyl-2-methylpyrimidine diphosphate (R04509, EC 2.7.4.7). Catalysed by hydroxymethylpyrimidine/phosphomethylpyrimidine kinase: thiD.
Step 4: 4-Amino-5-hydroxymethyl-2-methylpyrimidine diphosphate + 4-Methyl-5-(2-phosphooxyethyl)thiazole => Thiamin monophosphate. 4-Amino-5-hydroxymethyl-2-methylpyrimidine diphosphate + 4-Methyl-5-(2-phosphooxyethyl)thiazole <=> Diphosphate + Thiamin monophosphate (R03223, EC 2.5.1.3). Catalysed by thiamine-phosphate pyrophosphorylase: GS424_009965, thiE (GS424_011745).

Thiamine biosynthesis, prokaryotes, AIR (+ DXP/tyrosine) => TMP/TPP (module M00127, partly present)
Step 1: Sulfur-carrier protein => Adenylyl-[sulfur-carrier protein]. Sulfur-carrier protein + ATP <=> Adenylyl-[sulfur-carrier protein] + Diphosphate (R07459, EC 2.7.7.73). Catalysed by sulfur carrier protein ThiS adenylyltransferase: thiF (GS424_009980).
Step 2: Adenylyl-[sulfur-carrier protein] => Thiocarboxy-[sulfur-carrier protein]. [Enzyme]-S-sulfanylcysteine + Adenylyl-[sulfur-carrier protein] + Reduced acceptor <=> AMP + Thiocarboxy-[sulfur-carrier protein] + [Enzyme]-cysteine + Acceptor (R07461, EC 2.8.1.4). Catalysed by tRNA uracil 4-sulfurtransferase: thiI (GS424_008185).
Step 3: New starting compound: L-Tyrosine => Iminoglycine. L-Tyrosine + S-Adenosyl-L-methionine + Reduced acceptor <=> Iminoglycine + 4-Cresol + 5'-Deoxyadenosine + L-Methionine + Acceptor (R10246, EC 4.1.99.19). Catalysed by 2-iminoacetate synthase: thiH (GS424_009970).
Step 4: 1-Deoxy-D-xylulose 5-phosphate + Iminoglycine + Thiocarboxy-[sulfur-carrier protein] => 2-[(2R,5Z)-2-Carboxy-4-methylthiazol-5(2H)-ylidene]ethyl phosphate. 1-Deoxy-D-xylulose 5-phosphate + Iminoglycine + Thiocarboxy-[sulfur-carrier protein] <=> 2-[(2R,5Z)-2-Carboxy-4-methylthiazol-5(2H)-ylidene]ethyl phosphate + Sulfur-carrier protein + 2 H2O (R10247, EC 2.8.1.10). Catalysed by thiazole synthase: GS424_009975.
Step 5: 2-[(2R,5Z)-2-Carboxy-4-methylthiazol-5(2H)-ylidene]ethyl phosphate => 2-(2-Carboxy-4-methylthiazol-5-yl)ethyl phosphate. Reaction R09977. No gene is listed for this step.
Step 6: New starting compound: Aminoimidazole ribotide => 4-Amino-2-methyl-5-(phosphooxymethyl)pyrimidine. Aminoimidazole ribotide + S-Adenosyl-L-methionine <=> 4-Amino-2-methyl-5-(phosphooxymethyl)pyrimidine + 5'-Deoxyadenosine + L-Methionine + Formate + CO (R03472, EC 4.1.99.17). Catalysed by phosphomethylpyrimidine synthase: thiC (GS424_011755).
Step 7: 4-Amino-2-methyl-5-(phosphooxymethyl)pyrimidine => 4-Amino-5-hydroxymethyl-2-methylpyrimidine diphosphate. Reaction R04509 (thiD), as in step 3 of module M00899.
Step 8: 4-Amino-5-hydroxymethyl-2-methylpyrimidine diphosphate + 2-(2-Carboxy-4-methylthiazol-5-yl)ethyl phosphate => Thiamin monophosphate. 4-Amino-5-hydroxymethyl-2-methylpyrimidine diphosphate + 2-(2-Carboxy-4-methylthiazol-5-yl)ethyl phosphate <=> Thiamin monophosphate + Diphosphate + CO2 (R10712, EC 2.5.1.3). Catalysed by thiamine-phosphate pyrophosphorylase: GS424_009965, thiE.
Step 9: Thiamin monophosphate => Thiamin diphosphate. Reaction R00617. No gene is listed for this step.

Further reactions
Thiamin monophosphate => Thiamine. Thiamin monophosphate + H2O <=> Thiamine + Orthophosphate (R02135, EC 3.1.3.100). Catalysed by ribosome biogenesis GTPase / thiamine phosphate phosphatase: rsgA (GS424_006220), rsgA (GS424_017530).
Thiamine => Thiamin diphosphate. ATP + Thiamine <=> AMP + Thiamin diphosphate (R00619, EC 2.7.6.2). Catalysed by thiamine pyrophosphokinase: GS424_011760.
Thiamin diphosphate => Thiamin monophosphate. Thiamin diphosphate + H2O <=> Thiamin monophosphate + Orthophosphate (R00615, EC 3.6.1.-). Catalysed by ribosome biogenesis GTPase / thiamine phosphate phosphatase: rsgA.
Thiamin diphosphate => Thiamin triphosphate. Thiamin diphosphate + ADP <=> Thiamin triphosphate + AMP (R11319, EC 2.7.4.3). Catalysed by adenylate kinase: GS424_012310.
D-Glyceraldehyde 3-phosphate + Pyruvate => 1-Deoxy-D-xylulose 5-phosphate. Pyruvate + D-Glyceraldehyde 3-phosphate <=> 1-Deoxy-D-xylulose 5-phosphate + CO2 (R05636, EC 2.2.1.7). Catalysed by 1-deoxy-D-xylulose-5-phosphate synthase: GS424_014635.
[Enzyme]-cysteine + L-Cysteine => [Enzyme]-S-sulfanylcysteine. [Enzyme]-cysteine + L-Cysteine <=> [Enzyme]-S-sulfanylcysteine + L-Alanine (R07460, EC 2.8.1.7). Catalysed by cysteine desulfurase: GS424_007165.

Modules complete in this genome
Thiamine salvage pathway, HMP/HET => TMP (M00899)
